Organism: Oryza brachyantha
Source: MapMan bin assignment (PLAZA 5.0)

Subgroup 1 (6):
LOC102713915, LOC102707309, LOC102714193, LOC102712457, OB03G29260, LOC102710339

Subgroup 2 (1):
OB10G23410

Subgroup 3 (3):
- LOC102703136 (phospholipase D delta-like)
- LOC102706828 (phospholipase D delta-like)
- LOC102708364 (phospholipase D delta)

Subgroup 4 (2):
- LOC102721888 (phospholipase D zeta 1-like)
- OB05G21270

MapMan bin: Lipid metabolism > lipid degradation > phospholipase activities > phospholipase D activities
Identifier: 5.7.2.4
Parent bin: Lipid metabolism > lipid degradation > phospholipase activities
Child terms with annotated genes: Lipid metabolism > lipid degradation > phospholipase activities > phospholipase D activities > phospholipase D (PLD-alpha) (6); Lipid metabolism > lipid degradation > phospholipase activities > phospholipase D activities > phospholipase D (PLD-beta/gamma) (1); Lipid metabolism > lipid degradation > phospholipase activities > phospholipase D activities > phospholipase D (PLD-delta) (3); Lipid metabolism > lipid degradation > phospholipase activities > phospholipase D activities > phospholipase D (PLD-zeta) (2)
